Organism: Hordeum vulgare
Source: PlantRegMap
Method: promoter scan with the factor's binding motif, no further support

Genes with the motif in their promoter (174):
MLOC_10699, MLOC_11271, MLOC_1250, MLOC_12547, MLOC_13390, MLOC_13397, MLOC_13463, MLOC_14012, MLOC_14259, MLOC_14392, MLOC_14989, MLOC_15623, MLOC_16345, MLOC_16711, MLOC_16743, MLOC_18403, MLOC_18940, MLOC_18963, MLOC_19182, MLOC_20200, MLOC_20636, MLOC_2117, MLOC_21373, MLOC_21717, MLOC_22225,
MLOC_22809, MLOC_23616, MLOC_26715, MLOC_29663, MLOC_3055, MLOC_30994, MLOC_32531, MLOC_33537, MLOC_34394, MLOC_34734, MLOC_36591, MLOC_36825, MLOC_37679, MLOC_37789, MLOC_38841, MLOC_3892, MLOC_39281, MLOC_39474, MLOC_40225, MLOC_40425, MLOC_42185, MLOC_42956, MLOC_4361, MLOC_43689, MLOC_4378,
MLOC_43786, MLOC_44064, MLOC_44301, MLOC_44302, MLOC_44956, MLOC_44961, MLOC_4518, MLOC_46899, MLOC_48012, MLOC_50915, MLOC_51, MLOC_51143, MLOC_51841, MLOC_52088, MLOC_523, MLOC_52492, MLOC_53364, MLOC_53547, MLOC_53562, MLOC_53629, MLOC_53869, MLOC_5389, MLOC_54023, MLOC_54160, MLOC_54205,
MLOC_54279, MLOC_54304, MLOC_5468, MLOC_54949, MLOC_55173, MLOC_55495, MLOC_55617, MLOC_55622, MLOC_55677, MLOC_55846, MLOC_55960, MLOC_56093, MLOC_56246, MLOC_56421, MLOC_57212, MLOC_57276, MLOC_57634, MLOC_57775, MLOC_57815, MLOC_57994, MLOC_58387, MLOC_58425, MLOC_5847, MLOC_58535, MLOC_58539,
MLOC_59321, MLOC_6034, MLOC_61063, MLOC_62301, MLOC_6253, MLOC_62785, MLOC_62839, MLOC_63013, MLOC_6310, MLOC_63140, MLOC_63259, MLOC_63677, MLOC_63702, MLOC_63826, MLOC_63903, MLOC_64059, MLOC_6417, MLOC_64237, MLOC_64300, MLOC_64573, MLOC_649, MLOC_64909, MLOC_64929, MLOC_65326, MLOC_65456,
MLOC_65528, MLOC_65782, MLOC_66363, MLOC_6682, MLOC_66846, MLOC_67158, MLOC_67727, MLOC_67740, MLOC_68281, MLOC_68378, MLOC_68593, MLOC_68666, MLOC_69111, MLOC_69438, MLOC_69447, MLOC_69750, MLOC_70405, MLOC_70471, MLOC_70601, MLOC_70999, MLOC_71074, MLOC_71302, MLOC_71534, MLOC_71749, MLOC_72029,
MLOC_73602, MLOC_74220, MLOC_7439, MLOC_74495, MLOC_75184, MLOC_75639, MLOC_75811, MLOC_76795, MLOC_78157, MLOC_78461, MLOC_79151, MLOC_79236, MLOC_80246, MLOC_8043, MLOC_81233, MLOC_81304, MLOC_81389, MLOC_81642, MLOC_82111, MLOC_8499, MLOC_875, MLOC_883, MLOC_963, MLOC_9890

Regulon: MLOC_60045 targets
